Pathway: Alanine, aspartate and glutamate metabolism - Acanthopagrus latus (yellowfin seabream)
KEGG pathway alat00250
Organism: Acanthopagrus latus (yellowfin seabream) (Eukaryotes > Animals > Fishes > other Teleostei)
Projected from a reference pathway through KEGG orthologs, so not all of it need apply to this organism.
Class: Metabolism > Amino acid metabolism

GABA (gamma-Aminobutyrate) shunt (module M00027, complete in this genome):
1. L-Glutamate => 4-Aminobutanoate. L-Glutamate <=> 4-Aminobutanoate + CO2 (R00261, EC 4.1.1.15). Catalysed by glutamate decarboxylase: gad2 (119008845), 119010633, gad3 (119011170), 119026472.
2. 4-Aminobutanoate <=> Succinate semialdehyde. 4-Aminobutanoate + 2-Oxoglutarate <=> Succinate semialdehyde + L-Glutamate (R01648, EC 2.6.1.19). Catalysed by 4-aminobutyrate aminotransferase / (S)-3-amino-2-methylpropionate transaminase: abat (119015025).
3. Succinate semialdehyde => Succinate. Succinate semialdehyde + NAD+ + H2O <=> Succinate + NADH + H+ (R00713, EC 1.2.1.24). Catalysed by succinate-semialdehyde dehydrogenase: aldh5a1 (119006186).

Further reactions:
- L-Glutamate <=> Ammonia + 2-Oxoglutarate. L-Glutamate + NAD+ + H2O <=> 2-Oxoglutarate + Ammonia + NADH + H+ (R00243, EC 1.4.1.3). Catalysed by glutamate dehydrogenase (NAD(P)+): glud1b (119010145), 119033473.
- L-Glutamate <=> Ammonia + 2-Oxoglutarate. L-Glutamate + NADP+ + H2O <=> 2-Oxoglutarate + Ammonia + NADPH + H+ (R00248, EC 1.4.1.3). Catalysed by glutamate dehydrogenase (NAD(P)+): glud1b, 119033473.
- L-Glutamate => L-Glutamine. ATP + L-Glutamate + Ammonia <=> ADP + Orthophosphate + L-Glutamine (R00253, EC 6.3.1.2). Catalysed by glutamine synthetase: 119010970, glulb (119029174), 119029470.
- L-Glutamine => Ammonia + L-Glutamate. L-Glutamine + H2O <=> L-Glutamate + Ammonia (R00256, EC 3.5.1.2, 6.3.5.5). Catalysed by glutaminase: 119015230, 119021882, 119022543, glsl (119024494), glsb (119025602); carbamoyl-phosphate synthase / aspartate carbamoyltransferase / dihydroorotase: cad (119012526).
- Ammonia => Carbamoyl phosphate. 2 ATP + Ammonia + CO2 + H2O <=> 2 ADP + Orthophosphate + Carbamoyl phosphate (R00149, EC 6.3.4.16). Catalysed by carbamoyl-phosphate synthase (ammonia): cps1 (119025840).
- L-Glutamine => Carbamoyl phosphate. 2 ATP + L-Glutamine + HCO3- + H2O <=> 2 ADP + Orthophosphate + L-Glutamate + Carbamoyl phosphate (R00575, EC 6.3.5.5). Catalysed by carbamoyl-phosphate synthase / aspartate carbamoyltransferase / dihydroorotase: cad.
- 2-Oxoglutaramate => 2-Oxoglutarate. 2-Oxoglutaramate + H2O <=> 2-Oxoglutarate + Ammonia (R00269, EC 3.5.1.3). Catalysed by omega-amidase: nit2 (119028632).
- L-Glutamine => D-Glucosamine 6-phosphate. L-Glutamine + D-Fructose 6-phosphate <=> L-Glutamate + D-Glucosamine 6-phosphate (R00768, EC 2.6.1.16). Catalysed by glutamine---fructose-6-phosphate transaminase (isomerizing): gfpt2 (119007715), 119019564.
- L-Glutamine => 5-Phosphoribosylamine. 5-Phosphoribosylamine + Diphosphate + L-Glutamate <=> L-Glutamine + 5-Phospho-alpha-D-ribose 1-diphosphate + H2O (R01072, EC 2.4.2.14). Catalysed by amidophosphoribosyltransferase: ppat (119029248).
- (S)-1-Pyrroline-5-carboxylate <=> L-Glutamate. (S)-1-Pyrroline-5-carboxylate + NAD+ + 2 H2O <=> L-Glutamate + NADH + H+ (R00707, EC 1.2.1.88). Catalysed by 1-pyrroline-5-carboxylate dehydrogenase: aldh4a1 (119020745).
- (S)-1-Pyrroline-5-carboxylate <=> L-Glutamate. (S)-1-Pyrroline-5-carboxylate + NADP+ + 2 H2O <=> L-Glutamate + NADPH + H+ (R00708, EC 1.2.1.88). Catalysed by 1-pyrroline-5-carboxylate dehydrogenase: aldh4a1.
- Citrate => beta-Citryl-L-glutamate. ATP + Citrate + L-Glutamate <=> ADP + Orthophosphate + beta-Citryl-L-glutamate (R10677, EC 6.3.1.17). Catalysed by beta-citrylglutamate/N-acetylaspartylglutamate synthase: rimkla (119022909).
- L-Alanine <=> Pyruvate. L-Alanine + 2-Oxoglutarate <=> Pyruvate + L-Glutamate (R00258, EC 2.6.1.2). Catalysed by alanine transaminase: si:ch211-217a12.1 (119008400), gpt2l (119010528), 119010744, gpt2 (119018104).
- L-Alanine => Pyruvate. L-Alanine + Glyoxylate <=> Pyruvate + Glycine (R00369, EC 2.6.1.44). Catalysed by alanine-glyoxylate transaminase / (R)-3-amino-2-methylpropionate-pyruvate transaminase: 119030376, 119030541; alanine-glyoxylate transaminase / serine-glyoxylate transaminase / serine-pyruvate transaminase: agxtb (119010603), agxta (119028740).
- 2-Oxosuccinamate => Oxaloacetate. 2-Oxosuccinamate + H2O <=> Oxaloacetate + Ammonia (R00348, EC 3.5.1.3). Catalysed by omega-amidase: nit2.
- L-Aspartate <=> Oxaloacetate. L-Aspartate + 2-Oxoglutarate <=> Oxaloacetate + L-Glutamate (R00355, EC 2.6.1.1). Catalysed by aspartate aminotransferase, cytoplasmic: 119019175, got1l1 (119019712), got1 (119033625); aspartate aminotransferase, mitochondrial: 119018035.
- L-Aspartate => Oxaloacetate. L-Aspartate + H2O + Oxygen <=> Oxaloacetate + Ammonia + Hydrogen peroxide (R00357, EC 1.4.3.2). Catalysed by L-amino-acid oxidase: il4i1 (119011603), 119026630, 119026646.
- D-Aspartate => Oxaloacetate. D-Aspartate + H2O + Oxygen <=> Oxaloacetate + Ammonia + Hydrogen peroxide (R00359, EC 1.4.3.1). Catalysed by D-aspartate oxidase: ddo (119004998).
- L-Asparagine => L-Aspartate. L-Asparagine + H2O <=> L-Aspartate + Ammonia (R00485, EC 3.5.1.1). Catalysed by L-asparaginase / beta-aspartyl-peptidase: si:dkey-103j14.5 (119033040), asrgl1 (119033581).
- L-Aspartate => N-Acetyl-L-aspartate. Acetyl-CoA + L-Aspartate <=> CoA + N-Acetyl-L-aspartate (R00487, EC 2.3.1.17). Catalysed by aspartate N-acetyltransferase: aspnat (119026656), 119033179.
- N-Acetyl-L-aspartate => L-Aspartate. N-Acetyl-L-aspartate + H2O <=> Acetate + L-Aspartate (R00488, EC 3.5.1.15). Catalysed by aspartoacylase: aspa (119031131).
- L-Aspartate <=> L-Asparagine. ATP + L-Aspartate + L-Glutamine + H2O <=> AMP + Diphosphate + L-Asparagine + L-Glutamate (R00578, EC 6.3.5.4). Catalysed by asparagine synthase (glutamine-hydrolysing): asns (119016508).
- L-Aspartate => N6-(1,2-Dicarboxyethyl)-AMP. GTP + IMP + L-Aspartate <=> GDP + Orthophosphate + N6-(1,2-Dicarboxyethyl)-AMP (R01135, EC 6.3.4.4). Catalysed by adenylosuccinate synthase: adss1 (119005089), adss2l (119031426), 119033482.
- N6-(1,2-Dicarboxyethyl)-AMP => Fumarate. N6-(1,2-Dicarboxyethyl)-AMP <=> Fumarate + AMP (R01083, EC 4.3.2.2). Catalysed by adenylosuccinate lyase: adsl (119013951).
- L-Aspartate => N-Carbamoyl-L-aspartate. Carbamoyl phosphate + L-Aspartate <=> Orthophosphate + N-Carbamoyl-L-aspartate (R01397, EC 2.1.3.2). Catalysed by carbamoyl-phosphate synthase / aspartate carbamoyltransferase / dihydroorotase: cad.
- L-Aspartate => N-(L-Arginino)succinate. ATP + L-Citrulline + L-Aspartate <=> AMP + Diphosphate + N-(L-Arginino)succinate (R01954, EC 6.3.4.5). Catalysed by argininosuccinate synthase: ass1 (119029831).
- N-(L-Arginino)succinate => Fumarate. N-(L-Arginino)succinate <=> Fumarate + L-Arginine (R01086, EC 4.3.2.1). Catalysed by argininosuccinate lyase: asl (119031468).
- N-Acetyl-L-aspartate => N-Acetylaspartylglutamate. ATP + N-Acetyl-L-aspartate + L-Glutamate <=> ADP + Orthophosphate + N-Acetylaspartylglutamate (R10678, EC 6.3.2.41). Catalysed by beta-citrylglutamate/N-acetylaspartylglutamate synthase: rimkla.

Modules complete in this genome:
- GABA (gamma-Aminobutyrate) shunt (M00027)
